Regulated Necrosis

Organism: Saccharomyces cerevisiae
Source: Reactome R-SCE-5218859; GO: programmed necrotic cell death (GO:0097300)

Inferred computationally, by protein orthology, from the curated human pathway; names of forms and residue numbers follow that pathway's proteins.

Parent pathway: Programmed Cell Death
Sub-pathways:
- Pyroptosis

Evidence (PubMed): 17431418, 23770045, 32244433, 24563506, 15711936, 24452471

Genes (sub-pathways included) (3): CYC1, CYC7, NHP6A